One subsystem of Minicystis-rosea (paromita98/RECONSTRUCTION-OF-GENOME-SCALE-METABOLIC-MODEL), a genome-scale metabolic model of Minicystis rosea: 4 reactions and 1 gene.

1. AMP:diphosphate phospho-D-ribosyltransferase, EC 2.4.2.7
   Adenine + PRPP → H+ + AMP + PPi  (cytosol)
   Genes: NZ_CP016211_1_2925214_2924648
   KEGG R00190; MetaNetX MNXR95482

2. GMP:diphosphate 5-phospho-alpha-D-ribosyltransferase, EC 2.4.2.7
   PRPP + Guanine → H+ + PPi + GMP  (cytosol)
   Genes: NZ_CP016211_1_2925214_2924648
   KEGG R01229; MetaNetX MNXR100409

3. 1-(5'-Phosphoribosyl)-5-amino-4-imidazolecarboxamide:pyrophosphate phosphoribosyltransferase, EC 2.4.2.7
   PRPP + 5-Amino-4-imidazolecarboxyamide → H+ + PPi + AICAR  (cytosol)
   Genes: NZ_CP016211_1_2925214_2924648
   KEGG R04378; MetaNetX MNXR95483

4. adenine phosphoribosyltransferase, EC 2.4.2.7
   H+ + PPi + AICAR ⇌ PRPP + C04051  (cytosol)
   Genes: NZ_CP016211_1_2925214_2924648
   KEGG R04378; MetaNetX MNXR95483

Subsystem: (aminomethyl)phosphonate degradation